# Alanine, aspartate and glutamate metabolism - Halolamina sp. CBA1230
KEGG pathway haln00250
Organism: Halolamina sp. CBA1230 (Prokaryotes > Archaea > Methanobacteriota > Halolamina)
The steps and any description are KEGG's general ones. This genome's genes are matched to them by orthology.
Only part of this genome's gene assignments is listed here.
Class: Metabolism > Amino acid metabolism

[GABA (gamma-Aminobutyrate) shunt (module M00027, partly present)]
1. L-Glutamate => 4-Aminobutanoate. Reaction R00261.
2. 4-Aminobutanoate <=> Succinate semialdehyde. 4-Aminobutanoate + 2-Oxoglutarate <=> Succinate semialdehyde + L-Glutamate (R01648, EC 2.6.1.19). Catalysed by 4-aminobutyrate aminotransferase: B4589_006220.
3. Succinate semialdehyde => Succinate. Succinate semialdehyde + NAD+ + H2O <=> Succinate + NADH + H+ (R00713, EC 1.2.1.16). Catalysed by succinate-semialdehyde dehydrogenase / glutarate-semialdehyde dehydrogenase: B4589_015200. Alternatively: Succinate semialdehyde + NADP+ + H2O <=> Succinate + NADPH + H+ (R00714, EC 1.2.1.16, 1.2.1.79). Catalysed by succinate-semialdehyde dehydrogenase / glutarate-semialdehyde dehydrogenase: B4589_015200.

[Further reactions]
* L-Glutamate => L-Glutamine. ATP + L-Glutamate + Ammonia <=> ADP + Orthophosphate + L-Glutamine (R00253, EC 6.3.1.2). Catalysed by glutamine synthetase: glnA (B4589_008550).
* L-Glutamine => Ammonia + L-Glutamate. L-Glutamine + H2O <=> L-Glutamate + Ammonia (R00256, EC 3.5.1.2, 6.3.5.5). Catalysed by carbamoyl-phosphate synthase large subunit: carB (B4589_005515); carbamoyl-phosphate synthase small subunit: carA (B4589_006435); phosphoribosylformylglycinamidine synthase subunit PurQ / glutaminase: purQ (B4589_007665).
* L-Glutamine => Carbamoyl phosphate. 2 ATP + L-Glutamine + HCO3- + H2O <=> 2 ADP + Orthophosphate + L-Glutamate + Carbamoyl phosphate (R00575, EC 6.3.5.5). Catalysed by carbamoyl-phosphate synthase large subunit: carB; carbamoyl-phosphate synthase small subunit: carA.
* L-Glutamine => D-Glucosamine 6-phosphate. L-Glutamine + D-Fructose 6-phosphate <=> L-Glutamate + D-Glucosamine 6-phosphate (R00768, EC 2.6.1.16). Catalysed by glutamine---fructose-6-phosphate transaminase (isomerizing): glmS (B4589_016385).
* L-Glutamine => 5-Phosphoribosylamine. 5-Phosphoribosylamine + Diphosphate + L-Glutamate <=> L-Glutamine + 5-Phospho-alpha-D-ribose 1-diphosphate + H2O (R01072, EC 2.4.2.14). Catalysed by amidophosphoribosyltransferase: purF (B4589_005420).
* L-Alanine => Pyruvate. L-Alanine + Glyoxylate <=> Pyruvate + Glycine (R00369, EC 2.6.1.44). Catalysed by alanine-glyoxylate transaminase / serine-glyoxylate transaminase / serine-pyruvate transaminase: B4589_014240.
* L-Asparagine => L-Aspartate. L-Asparagine + H2O <=> L-Aspartate + Ammonia (R00485, EC 3.5.1.1). Catalysed by L-asparaginase / beta-aspartyl-peptidase: B4589_010165.
* L-Aspartate <=> L-Asparagine. ATP + L-Aspartate + L-Glutamine + H2O <=> AMP + Diphosphate + L-Asparagine + L-Glutamate (R00578, EC 6.3.5.4). Catalysed by asparagine synthase (glutamine-hydrolysing): B4589_014295.
* N6-(1,2-Dicarboxyethyl)-AMP => Fumarate. N6-(1,2-Dicarboxyethyl)-AMP <=> Fumarate + AMP (R01083, EC 4.3.2.2). Catalysed by adenylosuccinate lyase: purB (B4589_000605).
* L-Aspartate => N-Carbamoyl-L-aspartate. Carbamoyl phosphate + L-Aspartate <=> Orthophosphate + N-Carbamoyl-L-aspartate (R01397, EC 2.1.3.2). Catalysed by aspartate carbamoyltransferase catalytic subunit: pyrB (B4589_001915); aspartate carbamoyltransferase regulatory subunit: B4589_001910.
* N-(L-Arginino)succinate => Fumarate. N-(L-Arginino)succinate <=> Fumarate + L-Arginine (R01086, EC 4.3.2.1). Catalysed by argininosuccinate lyase: argH (B4589_001565).
